Path2Models BMID000000141088: Steroid biosynthesis
Organism: Caenorhabditis briggsae
10 reactions and 4 genes.
The model assigns no subsystems; reactions are grouped by the KEGG pathway of their KEGG reaction, so a group may be only a fragment of its pathway. Arrows are two-way because the pipeline did not curate directions.

1. R07493, EC 1.3.1.72
   H(+) + 24-methylenecholesterol + NADPH <-> campesterol + NADP(+)  (intracellular)
   Genes: CBG02085

2. cholesterol:NADP+ Delta24-oxidoreductase, EC 1.3.1.72
   H(+) + NADPH + desmosterol <-> cholesterol + NADP(+)  (intracellular)
   Genes: CBG02085

3. Acyl-CoA:cholesterol O-acyltransferase, EC 2.3.1.26
   cholesterol + acyl-CoA <-> CoA + cholesterol ester  (intracellular)
   Genes: CBG16409

4. R07507, EC 1.3.1.72
   H(+) + NADPH + 7-dehydrodesmosterol <-> NADP(+) + cholesta-5,7-dien-3beta-ol  (intracellular)
   Genes: CBG02085

5. lanosterol D24-reductase, EC 1.3.1.72
   H(+) + NADPH + 5alpha-cholesta-7,24-dien-3beta-ol <-> NADP(+) + 5alpha-cholest-7-en-3beta-ol  (intracellular)
   Genes: CBG02085

6. R07498, EC 1.3.1.72
   H(+) + zymosterol + NADPH <-> 5alpha-cholest-8-en-3beta-ol + NADP(+)  (intracellular)
   Genes: CBG02085

7. R07499, EC 1.3.1.72
   H(+) + NADPH + 14-demethyllanosterol <-> NADP(+) + 4,4-dimethyl-5α-cholesta-8-en-3-β-ol  (intracellular)
   Genes: CBG02085

8. R07488, EC 1.3.1.70, 1.3.1.72
   H(+) + isofucosterol + NADPH <-> sitosterol + NADP(+)  (intracellular)
   Genes: CBG02085

9. lanosterol delta24-reductase, EC 1.3.1.72
   H(+) + lanosterol + NADPH <-> 24,25-dihydrolanosterol + NADP(+)  (intracellular)
   Genes: CBG02085

10. R07509, EC 1.14.13.72
   4 H2O + 4α-carboxy-4β-methyl-5α-cholesta-8,24-dien-3β-ol + 3 NADP(+) <-> 2 H(+) + 3 dioxygen + 3 NADPH + 14-demethyllanosterol  (intracellular)
   Genes: CBG00643 or CBG00644

Genes: CBG02085, CBG00643, CBG00644, CBG16409